Lysine biosynthesis - Paludibacter propionicigenes
KEGG pathway ppn00300
Organism: Paludibacter propionicigenes (Prokaryotes > Bacteria > Bacteroidota > Paludibacter)
Derived from the reference map by orthology, which does not show that the pathway is active here.
Class: Metabolism > Amino acid metabolism

Lysine biosynthesis, DAP aminotransferase pathway, aspartate => lysine (module M00527, complete in this genome)
1. L-Aspartate => 4-Phospho-L-aspartate. ATP + L-Aspartate <=> ADP + 4-Phospho-L-aspartate (R00480, EC 2.7.2.4). Catalysed by aspartate kinase: Palpr_0234, Palpr_2973; bifunctional aspartokinase / homoserine dehydrogenase 1: aspartate kinase (Palpr_0165).
2. 4-Phospho-L-aspartate => L-Aspartate 4-semialdehyde. L-Aspartate 4-semialdehyde + Orthophosphate + NADP+ <=> 4-Phospho-L-aspartate + NADPH + H+ (R02291, EC 1.2.1.11). Catalysed by aspartate-semialdehyde dehydrogenase: Palpr_2098.
3. L-Aspartate 4-semialdehyde => (2S,4S)-4-Hydroxy-2,3,4,5-tetrahydrodipicolinate. L-Aspartate 4-semialdehyde + Pyruvate <=> (2S,4S)-4-Hydroxy-2,3,4,5-tetrahydrodipicolinate + H2O (R10147, EC 4.3.3.7). Catalysed by 4-hydroxy-tetrahydrodipicolinate synthase: Palpr_1060.
4. (2S,4S)-4-Hydroxy-2,3,4,5-tetrahydrodipicolinate => 2,3,4,5-Tetrahydrodipicolinate. 2,3,4,5-Tetrahydrodipicolinate + NAD+ + H2O <=> (2S,4S)-4-Hydroxy-2,3,4,5-tetrahydrodipicolinate + NADH + H+ (R04198, EC 1.17.1.8). Catalysed by 4-hydroxy-tetrahydrodipicolinate reductase: Palpr_1514, Palpr_0778. Alternatively: 2,3,4,5-Tetrahydrodipicolinate + NADP+ + H2O <=> (2S,4S)-4-Hydroxy-2,3,4,5-tetrahydrodipicolinate + NADPH + H+ (R04199, EC 1.17.1.8). Catalysed by 4-hydroxy-tetrahydrodipicolinate reductase: Palpr_1514, Palpr_0778.
5. 2,3,4,5-Tetrahydrodipicolinate <=> LL-2,6-Diaminoheptanedioate. LL-2,6-Diaminoheptanedioate + 2-Oxoglutarate <=> 2,3,4,5-Tetrahydrodipicolinate + L-Glutamate + H2O (R07613, EC 2.6.1.83). Catalysed by LL-diaminopimelate aminotransferase: Palpr_1095, Palpr_1524, Palpr_0801.
6. LL-2,6-Diaminoheptanedioate <=> meso-2,6-Diaminoheptanedioate (R02735, EC 5.1.1.7). Catalysed by diaminopimelate epimerase: Palpr_1094.
7. meso-2,6-Diaminoheptanedioate => L-Lysine. meso-2,6-Diaminoheptanedioate <=> L-Lysine + CO2 (R00451, EC 4.1.1.20). Catalysed by diaminopimelate decarboxylase: Palpr_2974.

Further reactions
* N-Succinyl-2-L-amino-6-oxoheptanedioate <=> N-Succinyl-LL-2,6-diaminoheptanedioate. N-Succinyl-LL-2,6-diaminoheptanedioate + 2-Oxoglutarate <=> N-Succinyl-2-L-amino-6-oxoheptanedioate + L-Glutamate (R04475, EC 2.6.1.17). Catalysed by acetylornithine/N-succinyldiaminopimelate aminotransferase: Palpr_2180.
* meso-2,6-Diaminoheptanedioate => UDP-N-acetylmuramoyl-L-alanyl-gamma-D-glutamyl-meso-2,6-diaminopimelate. ATP + UDP-N-acetylmuramoyl-L-alanyl-D-glutamate + meso-2,6-Diaminoheptanedioate <=> ADP + Orthophosphate + UDP-N-acetylmuramoyl-L-alanyl-gamma-D-glutamyl-meso-2,6-diaminopimelate (R02788, EC 6.3.2.13). Catalysed by UDP-N-acetylmuramoyl-L-alanyl-D-glutamate--2,6-diaminopimelate ligase: Palpr_1503.
* UDP-N-acetylmuramoyl-L-alanyl-gamma-D-glutamyl-meso-2,6-diaminopimelate => UDP-N-acetylmuramoyl-L-alanyl-D-glutamyl-6-carboxy-L-lysyl-D-alanyl-D-alanine. ATP + UDP-N-acetylmuramoyl-L-alanyl-gamma-D-glutamyl-meso-2,6-diaminopimelate + D-Alanyl-D-alanine <=> ADP + Orthophosphate + UDP-N-acetylmuramoyl-L-alanyl-D-glutamyl-6-carboxy-L-lysyl-D-alanyl-D-alanine (R04617, EC 6.3.2.10). Catalysed by Alr-MurF fusion protein: Palpr_0535; UDP-N-acetylmuramoyl-tripeptide--D-alanyl-D-alanine ligase: Palpr_2622.
* L-Homoserine <=> L-Aspartate 4-semialdehyde. L-Homoserine + NAD+ <=> L-Aspartate 4-semialdehyde + NADH + H+ (R01773, EC 1.1.1.3). Catalysed by bifunctional aspartokinase / homoserine dehydrogenase 1: aspartate kinase.
* L-Homoserine <=> L-Aspartate 4-semialdehyde. L-Homoserine + NADP+ <=> L-Aspartate 4-semialdehyde + NADPH + H+ (R01775, EC 1.1.1.3). Catalysed by bifunctional aspartokinase / homoserine dehydrogenase 1: aspartate kinase.

Modules complete in this genome
* Lysine biosynthesis, DAP aminotransferase pathway, aspartate => lysine (M00527)
